Organism: Fragaria vesca
Source: PlantRegMap (part 1 of 2)
Method: promoter scan with the factor's binding motif, no further support

Genes with the motif in their promoter (1884):
gene00115-v1.0-hybrid, gene20709-v1.0-hybrid, gene01186-v1.0-hybrid, gene02690-v1.0-hybrid, gene14261-v1.0-hybrid, gene12928-v1.0-hybrid, gene29766-v1.0-hybrid, gene21305-v1.0-hybrid, gene29568-v1.0-hybrid, gene10970-v1.0-hybrid, gene14866-v1.0-hybrid, gene24851-v1.0-hybrid, gene25634-v1.0-hybrid, gene17887-v1.0-hybrid, gene16685-v1.0-hybrid, gene26821-v1.0-hybrid, gene24847-v1.0-hybrid, gene16913-v1.0-hybrid, gene27741-v1.0-hybrid, gene23324-v1.0-hybrid, gene02478-v1.0-hybrid, gene26776-v1.0-hybrid, gene07392-v1.0-hybrid, gene01248-v1.0-hybrid, gene20738-v1.0-hybrid,
gene04510-v1.0-hybrid, gene01981-v1.0-hybrid, gene11996-v1.0-hybrid, gene23089-v1.0-hybrid, gene25333-v1.0-hybrid, gene11390-v1.0-hybrid, gene30334-v1.0-hybrid, gene07664-v1.0-hybrid, gene27658-v1.0-hybrid, gene15559-v1.0-hybrid, gene11520-v1.0-hybrid, gene11277-v1.0-hybrid, gene18698-v1.0-hybrid, gene27032-v1.0-hybrid, gene27903-v1.0-hybrid, gene06890-v1.0-hybrid, gene27194-v1.0-hybrid, gene21322-v1.0-hybrid, gene23421-v1.0-hybrid, gene28913-v1.0-hybrid, gene02327-v1.0-hybrid, gene22444-v1.0-hybrid, gene04557-v1.0-hybrid, gene16073-v1.0-hybrid, gene30967-v1.0-hybrid,
gene04507-v1.0-hybrid, gene21544-v1.0-hybrid, gene23970-v1.0-hybrid, gene23403-v1.0-hybrid, gene30623-v1.0-hybrid, gene06417-v1.0-hybrid, gene20226-v1.0-hybrid, gene04791-v1.0-hybrid, gene05227-v1.0-hybrid, gene09735-v1.0-hybrid, gene28982-v1.0-hybrid, gene29808-v1.0-hybrid, gene23530-v1.0-hybrid, gene20551-v1.0-hybrid, gene29234-v1.0-hybrid, gene27794-v1.0-hybrid, gene29091-v1.0-hybrid, gene26822-v1.0-hybrid, gene09000-v1.0-hybrid, gene04773-v1.0-hybrid, gene03202-v1.0-hybrid, gene13538-v1.0-hybrid, gene24395-v1.0-hybrid, gene00540-v1.0-hybrid, gene16702-v1.0-hybrid,
gene14576-v1.0-hybrid, gene29540-v1.0-hybrid, gene23073-v1.0-hybrid, gene11175-v1.0-hybrid, gene31460-v1.0-hybrid, gene24136-v1.0-hybrid, gene11325-v1.0-hybrid, gene30328-v1.0-hybrid, gene13661-v1.0-hybrid, gene34690-v1.0-hybrid, gene11620-v1.0-hybrid, gene27038-v1.0-hybrid, gene15523-v1.0-hybrid, gene15970-v1.0-hybrid, gene12990-v1.0-hybrid, gene30870-v1.0-hybrid, gene19614-v1.0-hybrid, gene00806-v1.0-hybrid, gene18922-v1.0-hybrid, gene12371-v1.0-hybrid, gene11331-v1.0-hybrid, gene04442-v1.0-hybrid, gene19856-v1.0-hybrid, gene15041-v1.0-hybrid, gene23581-v1.0-hybrid,
gene23909-v1.0-hybrid, gene28511-v1.0-hybrid, gene21983-v1.0-hybrid, gene14751-v1.0-hybrid, gene35158-v1.0-hybrid, gene18008-v1.0-hybrid, gene03014-v1.0-hybrid, gene15881-v1.0-hybrid, gene25675-v1.0-hybrid, gene01280-v1.0-hybrid, gene14524-v1.0-hybrid, gene28575-v1.0-hybrid, gene11307-v1.0-hybrid, gene06625-v1.0-hybrid, gene32126-v1.0-hybrid, gene12005-v1.0-hybrid, gene25627-v1.0-hybrid, gene10618-v1.0-hybrid, gene01495-v1.0-hybrid, gene07666-v1.0-hybrid, gene25597-v1.0-hybrid, gene08501-v1.0-hybrid, gene25399-v1.0-hybrid, gene17041-v1.0-hybrid, gene10380-v1.0-hybrid,
gene29369-v1.0-hybrid, gene05161-v1.0-hybrid, gene17851-v1.0-hybrid, gene01351-v1.0-hybrid, gene09887-v1.0-hybrid, gene29236-v1.0-hybrid, gene12980-v1.0-hybrid, gene25867-v1.0-hybrid, gene04872-v1.0-hybrid, gene29815-v1.0-hybrid, gene04410-v1.0-hybrid, gene08163-v1.0-hybrid, gene13704-v1.0-hybrid, gene13210-v1.0-hybrid, gene27082-v1.0-hybrid, gene09201-v1.0-hybrid, gene30869-v1.0-hybrid, gene28527-v1.0-hybrid, gene04485-v1.0-hybrid, gene11159-v1.0-hybrid, gene02490-v1.0-hybrid, gene31574-v1.0-hybrid, gene15418-v1.0-hybrid, gene05218-v1.0-hybrid, gene23297-v1.0-hybrid,
gene20119-v1.0-hybrid, gene12764-v1.0-hybrid, gene19336-v1.0-hybrid, gene05855-v1.0-hybrid, gene02513-v1.0-hybrid, gene31718-v1.0-hybrid, gene34653-v1.0-hybrid, gene13971-v1.0-hybrid, gene05713-v1.0-hybrid, gene14938-v1.0-hybrid, gene15753-v1.0-hybrid, gene21500-v1.0-hybrid, gene22966-v1.0-hybrid, gene29532-v1.0-hybrid, gene00738-v1.0-hybrid, gene32363-v1.0-hybrid, gene28829-v1.0-hybrid, gene22343-v1.0-hybrid, gene27487-v1.0-hybrid, gene25674-v1.0-hybrid, gene31477-v1.0-hybrid, gene29770-v1.0-hybrid, gene05353-v1.0-hybrid, gene19968-v1.0-hybrid, gene12554-v1.0-hybrid,
gene08726-v1.0-hybrid, gene13261-v1.0-hybrid, gene12648-v1.0-hybrid, gene14940-v1.0-hybrid, gene25716-v1.0-hybrid, gene24764-v1.0-hybrid, gene32009-v1.0-hybrid, gene27044-v1.0-hybrid, gene30006-v1.0-hybrid, gene25115-v1.0-hybrid, gene22480-v1.0-hybrid, gene10668-v1.0-hybrid, gene28421-v1.0-hybrid, gene17729-v1.0-hybrid, gene31978-v1.0-hybrid, gene19703-v1.0-hybrid, gene14726-v1.0-hybrid, gene32118-v1.0-hybrid, gene20353-v1.0-hybrid, gene10731-v1.0-hybrid, gene28425-v1.0-hybrid, gene30796-v1.0-hybrid, gene17389-v1.0-hybrid, gene14169-v1.0-hybrid, gene06892-v1.0-hybrid,
gene02413-v1.0-hybrid, gene22851-v1.0-hybrid, gene34583-v1.0-hybrid, gene24231-v1.0-hybrid, gene02497-v1.0-hybrid, gene23561-v1.0-hybrid, gene22778-v1.0-hybrid, gene18253-v1.0-hybrid, gene30162-v1.0-hybrid, gene20309-v1.0-hybrid, gene32473-v1.0-hybrid, gene13482-v1.0-hybrid, gene05658-v1.0-hybrid, gene26136-v1.0-hybrid, gene02022-v1.0-hybrid, gene06873-v1.0-hybrid, gene06636-v1.0-hybrid, gene34708-v1.0-hybrid, gene25453-v1.0-hybrid, gene30494-v1.0-hybrid, gene04894-v1.0-hybrid, gene03667-v1.0-hybrid, gene13047-v1.0-hybrid, gene26971-v1.0-hybrid, gene10381-v1.0-hybrid,
gene30179-v1.0-hybrid, gene09862-v1.0-hybrid, gene10769-v1.0-hybrid, gene27021-v1.0-hybrid, gene25000-v1.0-hybrid, gene13315-v1.0-hybrid, gene25158-v1.0-hybrid, gene20413-v1.0-hybrid, gene00873-v1.0-hybrid, gene30531-v1.0-hybrid, gene16314-v1.0-hybrid, gene21551-v1.0-hybrid, gene29753-v1.0-hybrid, gene30312-v1.0-hybrid, gene23797-v1.0-hybrid, gene29066-v1.0-hybrid, gene30506-v1.0-hybrid, gene02021-v1.0-hybrid, gene02305-v1.0-hybrid, gene12388-v1.0-hybrid, gene07631-v1.0-hybrid, gene01766-v1.0-hybrid, gene16413-v1.0-hybrid, gene26515-v1.0-hybrid, gene18365-v1.0-hybrid,
gene12284-v1.0-hybrid, gene25178-v1.0-hybrid, gene21044-v1.0-hybrid, gene34558-v1.0-hybrid, gene15287-v1.0-hybrid, gene15993-v1.0-hybrid, gene27722-v1.0-hybrid, gene10268-v1.0-hybrid, gene10240-v1.0-hybrid, gene32678-v1.0-hybrid, gene15932-v1.0-hybrid, gene31150-v1.0-hybrid, gene22229-v1.0-hybrid, gene21947-v1.0-hybrid, gene30082-v1.0-hybrid, gene03200-v1.0-hybrid, gene12704-v1.0-hybrid, gene03350-v1.0-hybrid, gene07423-v1.0-hybrid, gene12922-v1.0-hybrid, gene34179-v1.0-hybrid, gene10474-v1.0-hybrid, gene20712-v1.0-hybrid, gene30510-v1.0-hybrid, gene05330-v1.0-hybrid,
gene22784-v1.0-hybrid, gene10261-v1.0-hybrid, gene22125-v1.0-hybrid, gene05812-v1.0-hybrid, gene20610-v1.0-hybrid, gene29840-v1.0-hybrid, gene14082-v1.0-hybrid, gene06569-v1.0-hybrid, gene02557-v1.0-hybrid, gene16856-v1.0-hybrid, gene22259-v1.0-hybrid, gene22051-v1.0-hybrid, gene17672-v1.0-hybrid, gene20335-v1.0-hybrid, gene16835-v1.0-hybrid, gene02104-v1.0-hybrid, gene26944-v1.0-hybrid, gene15648-v1.0-hybrid, gene24633-v1.0-hybrid, gene25488-v1.0-hybrid, gene16582-v1.0-hybrid, gene28394-v1.0-hybrid, gene28661-v1.0-hybrid, gene08284-v1.0-hybrid, gene14522-v1.0-hybrid,
gene18714-v1.0-hybrid, gene21147-v1.0-hybrid, gene03062-v1.0-hybrid, gene31485-v1.0-hybrid, gene34399-v1.0-hybrid, gene11238-v1.0-hybrid, gene30718-v1.0-hybrid, gene11719-v1.0-hybrid, gene01278-v1.0-hybrid, gene01438-v1.0-hybrid, gene04559-v1.0-hybrid, gene06633-v1.0-hybrid, gene23910-v1.0-hybrid, gene22104-v1.0-hybrid, gene21384-v1.0-hybrid, gene05094-v1.0-hybrid, gene27824-v1.0-hybrid, gene20957-v1.0-hybrid, gene23594-v1.0-hybrid, gene19090-v1.0-hybrid, gene14206-v1.0-hybrid, gene18009-v1.0-hybrid, gene25717-v1.0-hybrid, gene20288-v1.0-hybrid, gene18215-v1.0-hybrid,
gene13877-v1.0-hybrid, gene00162-v1.0-hybrid, gene13853-v1.0-hybrid, gene02472-v1.0-hybrid, gene02558-v1.0-hybrid, gene31940-v1.0-hybrid, gene16963-v1.0-hybrid, gene35100-v1.0-hybrid, gene30445-v1.0-hybrid, gene09832-v1.0-hybrid, gene05834-v1.0-hybrid, gene12762-v1.0-hybrid, gene16751-v1.0-hybrid, gene27289-v1.0-hybrid, gene25588-v1.0-hybrid, gene29176-v1.0-hybrid, gene17498-v1.0-hybrid, gene12185-v1.0-hybrid, gene23175-v1.0-hybrid, gene25616-v1.0-hybrid, gene10034-v1.0-hybrid, gene18142-v1.0-hybrid, gene12993-v1.0-hybrid, gene14067-v1.0-hybrid, gene22211-v1.0-hybrid,
gene20462-v1.0-hybrid, gene28566-v1.0-hybrid, gene22786-v1.0-hybrid, gene13252-v1.0-hybrid, gene03198-v1.0-hybrid, gene31455-v1.0-hybrid, gene12900-v1.0-hybrid, gene01152-v1.0-hybrid, gene17424-v1.0-hybrid, gene24103-v1.0-hybrid, gene11396-v1.0-hybrid, gene24769-v1.0-hybrid, gene00235-v1.0-hybrid, gene34390-v1.0-hybrid, gene25247-v1.0-hybrid, gene04368-v1.0-hybrid, gene11495-v1.0-hybrid, gene26180-v1.0-hybrid, gene28306-v1.0-hybrid, gene20925-v1.0-hybrid, gene34345-v1.0-hybrid, gene26133-v1.0-hybrid, gene13576-v1.0-hybrid, gene25856-v1.0-hybrid, gene32159-v1.0-hybrid,
gene03478-v1.0-hybrid, gene13801-v1.0-hybrid, gene11837-v1.0-hybrid, gene28336-v1.0-hybrid, gene27909-v1.0-hybrid, gene22081-v1.0-hybrid, gene18504-v1.0-hybrid, gene04317-v1.0-hybrid, gene17696-v1.0-hybrid, gene22734-v1.0-hybrid, gene06096-v1.0-hybrid, gene25551-v1.0-hybrid, gene34239-v1.0-hybrid, gene08663-v1.0-hybrid, gene23615-v1.0-hybrid, gene02001-v1.0-hybrid, gene34799-v1.0-hybrid, gene21526-v1.0-hybrid, gene27962-v1.0-hybrid, gene27666-v1.0-hybrid, gene18473-v1.0-hybrid, gene15169-v1.0-hybrid, gene11021-v1.0-hybrid, gene13130-v1.0-hybrid, gene04506-v1.0-hybrid,
gene00952-v1.0-hybrid, gene27189-v1.0-hybrid, gene21837-v1.0-hybrid, gene20856-v1.0-hybrid, gene18871-v1.0-hybrid, gene00727-v1.0-hybrid, gene27963-v1.0-hybrid, gene30858-v1.0-hybrid, gene31277-v1.0-hybrid, gene13545-v1.0-hybrid, gene32253-v1.0-hybrid, gene03577-v1.0-hybrid, gene30252-v1.0-hybrid, gene28044-v1.0-hybrid, gene00203-v1.0-hybrid, gene28491-v1.0-hybrid, gene30353-v1.0-hybrid, gene32043-v1.0-hybrid, gene29195-v1.0-hybrid, gene03734-v1.0-hybrid, gene26103-v1.0-hybrid, gene21474-v1.0-hybrid, gene22775-v1.0-hybrid, gene26724-v1.0-hybrid, gene32231-v1.0-hybrid,
gene31549-v1.0-hybrid, gene10651-v1.0-hybrid, gene31187-v1.0-hybrid, gene19785-v1.0-hybrid, gene27544-v1.0-hybrid, gene14072-v1.0-hybrid, gene09818-v1.0-hybrid, gene08218-v1.0-hybrid, gene19264-v1.0-hybrid, gene27444-v1.0-hybrid, gene03700-v1.0-hybrid, gene01470-v1.0-hybrid, gene28968-v1.0-hybrid, gene23495-v1.0-hybrid, gene12049-v1.0-hybrid, gene24046-v1.0-hybrid, gene09206-v1.0-hybrid, gene31072-v1.0-hybrid, gene07994-v1.0-hybrid, gene26470-v1.0-hybrid, gene16434-v1.0-hybrid, gene11095-v1.0-hybrid, gene09590-v1.0-hybrid, gene12944-v1.0-hybrid, gene11308-v1.0-hybrid,
gene32352-v1.0-hybrid, gene06603-v1.0-hybrid, gene21687-v1.0-hybrid, gene13610-v1.0-hybrid, gene11542-v1.0-hybrid, gene26770-v1.0-hybrid, gene02684-v1.0-hybrid, gene10167-v1.0-hybrid, gene16231-v1.0-hybrid, gene12763-v1.0-hybrid, gene12689-v1.0-hybrid, gene21813-v1.0-hybrid, gene00455-v1.0-hybrid, gene02254-v1.0-hybrid, gene33868-v1.0-hybrid, gene05693-v1.0-hybrid, gene29193-v1.0-hybrid, gene15379-v1.0-hybrid, gene12623-v1.0-hybrid, gene05229-v1.0-hybrid, gene30395-v1.0-hybrid, gene30928-v1.0-hybrid, gene28119-v1.0-hybrid, gene16969-v1.0-hybrid, gene29782-v1.0-hybrid,
gene12525-v1.0-hybrid, gene00526-v1.0-hybrid, gene22295-v1.0-hybrid, gene31704-v1.0-hybrid, gene04407-v1.0-hybrid, gene24616-v1.0-hybrid, gene03447-v1.0-hybrid, gene27118-v1.0-hybrid, gene06115-v1.0-hybrid, gene03889-v1.0-hybrid, gene21876-v1.0-hybrid, gene06560-v1.0-hybrid, gene34443-v1.0-hybrid, gene06875-v1.0-hybrid, gene23449-v1.0-hybrid, gene29921-v1.0-hybrid, gene16851-v1.0-hybrid, gene31212-v1.0-hybrid, gene17740-v1.0-hybrid, gene08897-v1.0-hybrid, gene07898-v1.0-hybrid, gene15771-v1.0-hybrid, gene12767-v1.0-hybrid, gene09762-v1.0-hybrid, gene03787-v1.0-hybrid,
gene31436-v1.0-hybrid, gene17963-v1.0-hybrid, gene34623-v1.0-hybrid, gene10337-v1.0-hybrid, gene09691-v1.0-hybrid, gene14956-v1.0-hybrid, gene03578-v1.0-hybrid, gene18647-v1.0-hybrid, gene32693-v1.0-hybrid, gene14038-v1.0-hybrid, gene16478-v1.0-hybrid, gene19266-v1.0-hybrid, gene27510-v1.0-hybrid, gene25366-v1.0-hybrid, gene34419-v1.0-hybrid, gene01873-v1.0-hybrid, gene03939-v1.0-hybrid, gene24110-v1.0-hybrid, gene03931-v1.0-hybrid, gene20850-v1.0-hybrid, gene28957-v1.0-hybrid, gene06101-v1.0-hybrid, gene22566-v1.0-hybrid, gene08375-v1.0-hybrid, gene16300-v1.0-hybrid,
gene11723-v1.0-hybrid, gene09186-v1.0-hybrid, gene23350-v1.0-hybrid, gene05897-v1.0-hybrid, gene07510-v1.0-hybrid, gene21937-v1.0-hybrid, gene32120-v1.0-hybrid, gene02199-v1.0-hybrid, gene15739-v1.0-hybrid, gene08730-v1.0-hybrid, gene23895-v1.0-hybrid, gene00158-v1.0-hybrid, gene11726-v1.0-hybrid, gene16408-v1.0-hybrid, gene23604-v1.0-hybrid, gene12012-v1.0-hybrid, gene03872-v1.0-hybrid, gene04845-v1.0-hybrid, gene06387-v1.0-hybrid, gene09558-v1.0-hybrid, gene25981-v1.0-hybrid, gene23140-v1.0-hybrid, gene06674-v1.0-hybrid, gene01395-v1.0-hybrid, gene08413-v1.0-hybrid,
gene08329-v1.0-hybrid, gene01558-v1.0-hybrid, gene08369-v1.0-hybrid, gene21572-v1.0-hybrid, gene28468-v1.0-hybrid, gene17021-v1.0-hybrid, gene11275-v1.0-hybrid, gene30021-v1.0-hybrid, gene32692-v1.0-hybrid, gene34809-v1.0-hybrid, gene00403-v1.0-hybrid, gene03620-v1.0-hybrid, gene05270-v1.0-hybrid, gene03725-v1.0-hybrid, gene31103-v1.0-hybrid, gene06458-v1.0-hybrid, gene34149-v1.0-hybrid, gene08672-v1.0-hybrid, gene32405-v1.0-hybrid, gene21758-v1.0-hybrid, gene03915-v1.0-hybrid, gene16508-v1.0-hybrid, gene22696-v1.0-hybrid, gene00236-v1.0-hybrid, gene19192-v1.0-hybrid,
gene08287-v1.0-hybrid, gene10338-v1.0-hybrid, gene24919-v1.0-hybrid, gene08022-v1.0-hybrid, gene18360-v1.0-hybrid, gene34948-v1.0-hybrid, gene21476-v1.0-hybrid, gene03724-v1.0-hybrid, gene11229-v1.0-hybrid, gene26128-v1.0-hybrid, gene15446-v1.0-hybrid, gene22662-v1.0-hybrid, gene01751-v1.0-hybrid, gene35146-v1.0-hybrid, gene09515-v1.0-hybrid, gene01285-v1.0-hybrid, gene15349-v1.0-hybrid, gene11215-v1.0-hybrid, gene02364-v1.0-hybrid, gene18505-v1.0-hybrid, gene29664-v1.0-hybrid, gene13128-v1.0-hybrid, gene29814-v1.0-hybrid, gene24000-v1.0-hybrid, gene32172-v1.0-hybrid,
gene09036-v1.0-hybrid, gene04938-v1.0-hybrid, gene12059-v1.0-hybrid, gene06171-v1.0-hybrid, gene17728-v1.0-hybrid, gene11843-v1.0-hybrid, gene13755-v1.0-hybrid, gene00848-v1.0-hybrid, gene22840-v1.0-hybrid, gene02283-v1.0-hybrid, gene18520-v1.0-hybrid, gene21280-v1.0-hybrid, gene20762-v1.0-hybrid, gene21612-v1.0-hybrid, gene31014-v1.0-hybrid, gene16623-v1.0-hybrid, gene29803-v1.0-hybrid, gene23354-v1.0-hybrid, gene30508-v1.0-hybrid, gene22988-v1.0-hybrid, gene00857-v1.0-hybrid, gene07072-v1.0-hybrid, gene26397-v1.0-hybrid, gene15114-v1.0-hybrid, gene06465-v1.0-hybrid,
gene31258-v1.0-hybrid, gene21716-v1.0-hybrid, gene33914-v1.0-hybrid, gene01431-v1.0-hybrid, gene24111-v1.0-hybrid, gene28572-v1.0-hybrid, gene13536-v1.0-hybrid, gene26179-v1.0-hybrid, gene11055-v1.0-hybrid, gene26604-v1.0-hybrid, gene06457-v1.0-hybrid, gene01663-v1.0-hybrid, gene31084-v1.0-hybrid, gene34005-v1.0-hybrid, gene24008-v1.0-hybrid, gene06032-v1.0-hybrid, gene18615-v1.0-hybrid, gene23632-v1.0-hybrid, gene32081-v1.0-hybrid, gene22521-v1.0-hybrid, gene32319-v1.0-hybrid, gene22326-v1.0-hybrid, gene02268-v1.0-hybrid, gene19918-v1.0-hybrid, gene06833-v1.0-hybrid,
gene22461-v1.0-hybrid, gene16414-v1.0-hybrid, gene07521-v1.0-hybrid, gene17526-v1.0-hybrid, gene00467-v1.0-hybrid, gene24848-v1.0-hybrid, gene34472-v1.0-hybrid, gene00741-v1.0-hybrid, gene30389-v1.0-hybrid, gene35034-v1.0-hybrid, gene22294-v1.0-hybrid, gene13199-v1.0-hybrid, gene18807-v1.0-hybrid, gene31573-v1.0-hybrid, gene06141-v1.0-hybrid, gene03467-v1.0-hybrid, gene10632-v1.0-hybrid, gene17275-v1.0-hybrid, gene03751-v1.0-hybrid, gene19654-v1.0-hybrid, gene02291-v1.0-hybrid, gene35156-v1.0-hybrid, gene15334-v1.0-hybrid, gene30889-v1.0-hybrid, gene20748-v1.0-hybrid,
gene14766-v1.0-hybrid, gene31386-v1.0-hybrid, gene16509-v1.0-hybrid, gene28104-v1.0-hybrid, gene29146-v1.0-hybrid, gene11632-v1.0-hybrid, gene22735-v1.0-hybrid, gene18665-v1.0-hybrid, gene25681-v1.0-hybrid, gene09210-v1.0-hybrid, gene00835-v1.0-hybrid, gene14822-v1.0-hybrid, gene30399-v1.0-hybrid, gene28092-v1.0-hybrid, gene30117-v1.0-hybrid, gene14491-v1.0-hybrid, gene13612-v1.0-hybrid, gene28728-v1.0-hybrid, gene20043-v1.0-hybrid, gene01474-v1.0-hybrid, gene32491-v1.0-hybrid, gene14091-v1.0-hybrid, gene17313-v1.0-hybrid, gene27723-v1.0-hybrid, gene30342-v1.0-hybrid,
gene08557-v1.0-hybrid, gene29945-v1.0-hybrid, gene16218-v1.0-hybrid, gene11383-v1.0-hybrid, gene08814-v1.0-hybrid, gene06511-v1.0-hybrid, gene24367-v1.0-hybrid, gene25341-v1.0-hybrid, gene09556-v1.0-hybrid, gene09156-v1.0-hybrid, gene18825-v1.0-hybrid, gene28798-v1.0-hybrid, gene32516-v1.0-hybrid, gene08863-v1.0-hybrid, gene19591-v1.0-hybrid, gene26015-v1.0-hybrid, gene18587-v1.0-hybrid, gene19896-v1.0-hybrid, gene35204-v1.0-hybrid, gene10415-v1.0-hybrid, gene25274-v1.0-hybrid, gene25031-v1.0-hybrid, gene09056-v1.0-hybrid, gene22737-v1.0-hybrid, gene12329-v1.0-hybrid,
gene09535-v1.0-hybrid, gene17976-v1.0-hybrid, gene18302-v1.0-hybrid, gene11310-v1.0-hybrid, gene17052-v1.0-hybrid, gene19027-v1.0-hybrid, gene15619-v1.0-hybrid, gene32596-v1.0-hybrid, gene02438-v1.0-hybrid, gene11132-v1.0-hybrid, gene00965-v1.0-hybrid, gene03548-v1.0-hybrid, gene05388-v1.0-hybrid, gene23323-v1.0-hybrid, gene00753-v1.0-hybrid, gene13197-v1.0-hybrid, gene19538-v1.0-hybrid, gene03763-v1.0-hybrid, gene27097-v1.0-hybrid, gene11380-v1.0-hybrid, gene30290-v1.0-hybrid, gene24948-v1.0-hybrid, gene33822-v1.0-hybrid, gene28220-v1.0-hybrid, gene06721-v1.0-hybrid,
gene21199-v1.0-hybrid, gene13257-v1.0-hybrid, gene16911-v1.0-hybrid, gene13762-v1.0-hybrid, gene32364-v1.0-hybrid, gene25394-v1.0-hybrid, gene03061-v1.0-hybrid, gene35065-v1.0-hybrid, gene11018-v1.0-hybrid, gene24290-v1.0-hybrid, gene09567-v1.0-hybrid, gene34416-v1.0-hybrid, gene06167-v1.0-hybrid, gene19849-v1.0-hybrid, gene17754-v1.0-hybrid, gene11150-v1.0-hybrid, gene12596-v1.0-hybrid, gene02694-v1.0-hybrid, gene21562-v1.0-hybrid, gene19702-v1.0-hybrid, gene16458-v1.0-hybrid, gene00197-v1.0-hybrid, gene17886-v1.0-hybrid, gene09435-v1.0-hybrid, gene11178-v1.0-hybrid,
gene21586-v1.0-hybrid, gene00100-v1.0-hybrid, gene00481-v1.0-hybrid, gene30591-v1.0-hybrid, gene05287-v1.0-hybrid, gene23928-v1.0-hybrid, gene01818-v1.0-hybrid, gene18935-v1.0-hybrid, gene18332-v1.0-hybrid, gene27096-v1.0-hybrid, gene10166-v1.0-hybrid, gene22321-v1.0-hybrid, gene16186-v1.0-hybrid, gene26159-v1.0-hybrid, gene00936-v1.0-hybrid, gene22889-v1.0-hybrid, gene18290-v1.0-hybrid, gene19912-v1.0-hybrid, gene12143-v1.0-hybrid, gene04337-v1.0-hybrid, gene12359-v1.0-hybrid, gene14673-v1.0-hybrid, gene28741-v1.0-hybrid, gene12936-v1.0-hybrid, gene07556-v1.0-hybrid,
gene21447-v1.0-hybrid, gene07583-v1.0-hybrid, gene12723-v1.0-hybrid, gene30913-v1.0-hybrid, gene24042-v1.0-hybrid, gene31061-v1.0-hybrid, gene18827-v1.0-hybrid, gene03312-v1.0-hybrid, gene19452-v1.0-hybrid, gene17143-v1.0-hybrid, gene15072-v1.0-hybrid, gene16308-v1.0-hybrid, gene11763-v1.0-hybrid, gene27823-v1.0-hybrid, gene32022-v1.0-hybrid, gene22339-v1.0-hybrid, gene10895-v1.0-hybrid, gene12036-v1.0-hybrid, gene34647-v1.0-hybrid, gene23129-v1.0-hybrid, gene20722-v1.0-hybrid, gene20566-v1.0-hybrid, gene23975-v1.0-hybrid, gene17716-v1.0-hybrid, gene12246-v1.0-hybrid,
gene06893-v1.0-hybrid, gene00747-v1.0-hybrid, gene16238-v1.0-hybrid, gene20443-v1.0-hybrid, gene00542-v1.0-hybrid, gene29143-v1.0-hybrid, gene10014-v1.0-hybrid, gene20754-v1.0-hybrid, gene32263-v1.0-hybrid, gene11164-v1.0-hybrid, gene03916-v1.0-hybrid, gene25030-v1.0-hybrid, gene15225-v1.0-hybrid, gene28311-v1.0-hybrid, gene18857-v1.0-hybrid, gene25746-v1.0-hybrid, gene20338-v1.0-hybrid, gene20703-v1.0-hybrid, gene21616-v1.0-hybrid, gene10412-v1.0-hybrid, gene29473-v1.0-hybrid, gene28223-v1.0-hybrid, gene02561-v1.0-hybrid, gene05847-v1.0-hybrid, gene21615-v1.0-hybrid,
gene11739-v1.0-hybrid, gene15154-v1.0-hybrid, gene28929-v1.0-hybrid, gene13559-v1.0-hybrid, gene24094-v1.0-hybrid, gene31224-v1.0-hybrid, gene21713-v1.0-hybrid, gene17091-v1.0-hybrid, gene06929-v1.0-hybrid, gene23447-v1.0-hybrid, gene28038-v1.0-hybrid, gene31276-v1.0-hybrid, gene03843-v1.0-hybrid, gene26537-v1.0-hybrid, gene13575-v1.0-hybrid, gene21336-v1.0-hybrid, gene15420-v1.0-hybrid, gene10839-v1.0-hybrid, gene09819-v1.0-hybrid, gene27417-v1.0-hybrid, gene03593-v1.0-hybrid, gene32224-v1.0-hybrid, gene15227-v1.0-hybrid, gene16327-v1.0-hybrid, gene06121-v1.0-hybrid,
gene28015-v1.0-hybrid, gene11855-v1.0-hybrid, gene18190-v1.0-hybrid, gene20342-v1.0-hybrid, gene28503-v1.0-hybrid, gene30789-v1.0-hybrid, gene15223-v1.0-hybrid, gene00946-v1.0-hybrid, gene35191-v1.0-hybrid, gene20902-v1.0-hybrid, gene32528-v1.0-hybrid, gene06613-v1.0-hybrid, gene10792-v1.0-hybrid, gene35223-v1.0-hybrid, gene17652-v1.0-hybrid, gene22156-v1.0-hybrid, gene27862-v1.0-hybrid, gene10414-v1.0-hybrid, gene11660-v1.0-hybrid, gene05272-v1.0-hybrid, gene26286-v1.0-hybrid, gene34380-v1.0-hybrid, gene16607-v1.0-hybrid, gene24433-v1.0-hybrid, gene05994-v1.0-hybrid,
gene34347-v1.0-hybrid, gene11205-v1.0-hybrid, gene03788-v1.0-hybrid, gene19502-v1.0-hybrid, gene28739-v1.0-hybrid, gene14785-v1.0-hybrid, gene12343-v1.0-hybrid, gene20806-v1.0-hybrid, gene30051-v1.0-hybrid, gene12132-v1.0-hybrid, gene23379-v1.0-hybrid, gene26210-v1.0-hybrid, gene11408-v1.0-hybrid, gene17388-v1.0-hybrid, gene03181-v1.0-hybrid, gene14212-v1.0-hybrid, gene25063-v1.0-hybrid, gene12511-v1.0-hybrid, gene00976-v1.0-hybrid, gene13495-v1.0-hybrid, gene06335-v1.0-hybrid, gene16498-v1.0-hybrid, gene19868-v1.0-hybrid, gene00680-v1.0-hybrid, gene31728-v1.0-hybrid,
gene11311-v1.0-hybrid, gene12744-v1.0-hybrid, gene10363-v1.0-hybrid, gene25502-v1.0-hybrid, gene29371-v1.0-hybrid, gene10062-v1.0-hybrid, gene04447-v1.0-hybrid, gene31622-v1.0-hybrid, gene19941-v1.0-hybrid, gene18264-v1.0-hybrid, gene24707-v1.0-hybrid, gene24034-v1.0-hybrid, gene04555-v1.0-hybrid, gene04503-v1.0-hybrid, gene14737-v1.0-hybrid, gene06567-v1.0-hybrid, gene13982-v1.0-hybrid, gene26287-v1.0-hybrid, gene10369-v1.0-hybrid, gene23207-v1.0-hybrid, gene20956-v1.0-hybrid, gene10522-v1.0-hybrid, gene03159-v1.0-hybrid, gene12720-v1.0-hybrid, gene13259-v1.0-hybrid

Regulon: gene24824-v1.0-hybrid targets
